Phytohormone action > abscisic acid > perception and signalling > receptor activities > cytoplasm-localized receptor complex > receptor component PYL/RCAR
Asparagus officinalis, MapMan bin assignment (PLAZA 5.0)

Identifier: 11.1.2.1.1.1
Parent bin: Phytohormone action > abscisic acid > perception and signalling > receptor activities > cytoplasm-localized receptor complex

Genes assigned to this bin (1):
- evm.TU.AsparagusV1_01.246.V1.1
